# Protein export - Aquiluna borgnonia
KEGG pathway aqg03060
Organism: Aquiluna borgnonia (Prokaryotes > Bacteria > Actinomycetota > Aquiluna)
Derived from the reference map by orthology, which does not show that the pathway is active here.
Class: Genetic Information Processing > Folding, sorting and degradation

The protein export is the active transport of proteins from the cytoplasm to the exterior of the cell, or to the periplasmic compartment in Gram-negative bacteria. The sec dependent pathway is the general protein export system that transports newly synthesized proteins into or across the cell membrane. The translocation channel is formed from a conserved trimeric membrane protein complex, called the Sec61/SecY complex. The twin-arginine translocation (Tat) pathway is another protein transport system that transports folded proteins in bacteria, archaea, and chloroplasts. Many Tat systems comprise three functionally different membrane proteins, TatA, TatB, and TatC, but TatA and TatE seem to have overlapping functions, with TatA having by far the more important role.

Genes
  secY (HRU87_00835): preprotein translocase subunit SecY [K03076]
  secE (HRU87_06135): preprotein translocase subunit SecE [K03073]
  secG (HRU87_03795): preprotein translocase subunit SecG [K03075]
  secD (HRU87_03480): protein translocase subunit SecD [K03072]
  secF (HRU87_03485): protein translocase subunit SecF [K03074]
  yajC (HRU87_03475): preprotein translocase subunit YajC [K03210]
  yidC (HRU87_07090): membrane protein insertase YidC [K03217]
  secA (HRU87_01395): preprotein translocase subunit SecA [K03070; EC 7.4.2.8]
  ffh (HRU87_02395): signal recognition particle protein [K03106; EC 3.6.5.4]
  ffs (HRU87_05615): signal recognition particle sRNA small type [K01983]
  ftsY (HRU87_02325): signal recognition particle-docking protein FtsY [K03110]
  tatA (HRU87_04000): twin-arginine translocase TatA/TatE family subunit [K03116]
  HRU87_05045: Sec-independent protein translocase TatB [K03117]
  tatC (HRU87_04005): twin-arginine translocase subunit TatC [K03118]
  lepB (HRU87_02430): signal peptidase I [K03100; EC 3.4.21.89]
  lspA (HRU87_04145): signal peptidase II [K03101; EC 3.4.23.36]
